Organism: Oryza sativa ssp. indica
Source: MapMan bin assignment (PLAZA 5.0)

Genes assigned to this bin (1):
- OsR498G0204831100.01

MapMan bin: RNA processing > messenger ribonucleoparticle (mRNP) export > TREX/THO mRNP trafficking complex > THO subcomplex > component THOC5
Identifier: 16.10.1.1.4
Parent bin: RNA processing > messenger ribonucleoparticle (mRNP) export > TREX/THO mRNP trafficking complex > THO subcomplex
